Pathway: Pyruvate metabolism - Polaribacter pectinis
KEGG pathway ppec00620
Organism: Polaribacter pectinis (Prokaryotes > Bacteria > Bacteroidota > Polaribacter)
Genes are placed on KEGG's reference pathway by orthology. The organism may not use every step.
Only part of this genome's gene assignments is listed here.
Class: Metabolism > Carbohydrate metabolism

Pyruvate oxidation, pyruvate => acetyl-CoA (module M00307, complete in this genome):
1) Pyruvate + Thiamin diphosphate => 2-(alpha-Hydroxyethyl)thiamine diphosphate. Pyruvate + Thiamin diphosphate <=> 2-(alpha-Hydroxyethyl)thiamine diphosphate + CO2 (R00014, EC 1.2.4.1). Catalysed by pyruvate dehydrogenase E1 component subunit alpha: pdhA (H9W90_07580); pyruvate dehydrogenase E1 component subunit beta: H9W90_00290.
2) 2-(alpha-Hydroxyethyl)thiamine diphosphate + Enzyme N6-(lipoyl)lysine <=> [Dihydrolipoyllysine-residue acetyltransferase] S-acetyldihydrolipoyllysine + Thiamin diphosphate (R03270, EC 1.2.4.1). Catalysed by pyruvate dehydrogenase E1 component subunit alpha: pdhA; pyruvate dehydrogenase E1 component subunit beta: H9W90_00290.
3) [Dihydrolipoyllysine-residue acetyltransferase] S-acetyldihydrolipoyllysine <=> Acetyl-CoA + Enzyme N6-(dihydrolipoyl)lysine. Acetyl-CoA + Enzyme N6-(dihydrolipoyl)lysine <=> CoA + [Dihydrolipoyllysine-residue acetyltransferase] S-acetyldihydrolipoyllysine (R02569, EC 2.3.1.12). Catalysed by pyruvate dehydrogenase E2 component (dihydrolipoyllysine-residue acetyltransferase): H9W90_07585.
* Alternative to steps 1-3: Pyruvate => Acetyl-CoA. Pyruvate + CoA + NAD+ <=> Acetyl-CoA + CO2 + NADH + H+ (R00209, EC 1.2.1.104). Catalysed by pyruvate dehydrogenase E1 component subunit alpha: pdhA; pyruvate dehydrogenase E1 component subunit beta: H9W90_00290; dihydrolipoyl dehydrogenase: lpdA (H9W90_02940), lpdA (H9W90_10900); pyruvate dehydrogenase E2 component (dihydrolipoyllysine-residue acetyltransferase): H9W90_07585.
4) Enzyme N6-(dihydrolipoyl)lysine <=> Enzyme N6-(lipoyl)lysine. Enzyme N6-(dihydrolipoyl)lysine + NAD+ <=> Enzyme N6-(lipoyl)lysine + NADH + H+ (R07618, EC 1.8.1.4). Catalysed by dihydrolipoyl dehydrogenase: lpdA.

Phosphate acetyltransferase-acetate kinase pathway, acetyl-CoA => acetate (module M00579, complete in this genome):
1) Acetyl-CoA <=> Acetyl phosphate. Acetyl-CoA + Orthophosphate <=> CoA + Acetyl phosphate (R00230, EC 2.3.1.8). Catalysed by phosphate acetyltransferase: pta (H9W90_07020).
2) Acetyl phosphate <=> Acetate. ATP + Acetate <=> ADP + Acetyl phosphate (R00315, EC 2.7.2.1). Catalysed by acetate kinase: H9W90_07025.

CAM (Crassulacean acid metabolism), dark (module M00168, complete in this genome):
1) Phosphoenolpyruvate + CO2 => Oxaloacetate. Orthophosphate + Oxaloacetate <=> H2O + Phosphoenolpyruvate + CO2 (R00345, EC 4.1.1.31). Catalysed by phosphoenolpyruvate carboxylase: H9W90_10935.
2) Oxaloacetate <=> (S)-Malate. (S)-Malate + NAD+ <=> Oxaloacetate + NADH + H+ (R00342, EC 1.1.1.37). Catalysed by malate dehydrogenase: mdh (H9W90_08980).

Further reactions:
* (S)-Malate <=> Pyruvate + CO2. (S)-Malate + NADP+ <=> Pyruvate + CO2 + NADPH + H+ (R00216, EC 1.1.1.40). Catalysed by malate dehydrogenase (oxaloacetate-decarboxylating)(NADP+): H9W90_14375.
* Pyruvate <=> Phosphoenolpyruvate. ATP + Pyruvate + H2O <=> AMP + Phosphoenolpyruvate + Orthophosphate (R00199, EC 2.7.9.2). Catalysed by pyruvate, water dikinase: H9W90_06870.
* Phosphoenolpyruvate => Pyruvate. ATP + Pyruvate <=> ADP + Phosphoenolpyruvate (R00200, EC 2.7.1.40). Catalysed by pyruvate kinase: pyk (H9W90_12335).
* Acetate <=> Acetyl adenylate. ATP + Acetate <=> Diphosphate + Acetyl adenylate (R00316, EC 6.2.1.1). Catalysed by acetyl-CoA synthetase: acs (H9W90_14090).
* Acetyl adenylate <=> Acetyl-CoA. Acetyl adenylate + CoA <=> AMP + Acetyl-CoA (R00236, EC 6.2.1.1). Catalysed by acetyl-CoA synthetase: acs.
* Acetyl-CoA => Acetoacetyl-CoA. 2 Acetyl-CoA <=> CoA + Acetoacetyl-CoA (R00238, EC 2.3.1.9). Catalysed by acetyl-CoA C-acetyltransferase: H9W90_02345.
* Acetyl-CoA => (S)-Malate. (S)-Malate + CoA <=> Acetyl-CoA + H2O + Glyoxylate (R00472, EC 2.3.3.9). Catalysed by malate synthase: aceB (H9W90_07000).
* Pyruvate => Oxaloacetate. ATP + Pyruvate + HCO3- <=> ADP + Orthophosphate + Oxaloacetate (R00344, EC 6.4.1.1). Catalysed by pyruvate carboxylase: H9W90_00025.
* Acetyl-CoA => Malonyl-CoA. ATP + Acetyl-CoA + HCO3- <=> ADP + Orthophosphate + Malonyl-CoA (R00742, EC 6.4.1.2). Catalysed by acetyl-CoA carboxylase, biotin carboxylase subunit: accC (H9W90_14065); acetyl-CoA carboxylase carboxyl transferase subunit alpha: H9W90_02295; acetyl-CoA carboxylase carboxyl transferase subunit beta: accD (H9W90_11190); acetyl-CoA carboxylase biotin carboxyl carrier protein: accB (H9W90_14060).
* Acetyl-CoA => alpha-Isopropylmalate. alpha-Isopropylmalate + CoA <=> Acetyl-CoA + 3-Methyl-2-oxobutanoic acid + H2O (R01213, EC 2.3.3.13). Catalysed by 2-isopropylmalate synthase: H9W90_13915.
* Oxaloacetate <=> Phosphoenolpyruvate. ATP + Oxaloacetate <=> ADP + Phosphoenolpyruvate + CO2 (R00341, EC 4.1.1.49). Catalysed by phosphoenolpyruvate carboxykinase (ATP): pckA (H9W90_00215), pckA (H9W90_05115).
* Phosphoenolpyruvate => Pyruvate. Nucleoside triphosphate + Pyruvate <=> NDP + Phosphoenolpyruvate (R02320, EC 2.7.1.40). Catalysed by pyruvate kinase: pyk.
* (S)-Malate <=> Fumarate. (S)-Malate <=> Fumarate + H2O (R01082, EC 4.2.1.2). Catalysed by fumarate hydratase, class II: fumC (H9W90_03000).
* (S)-Malate <=> Oxaloacetate. (S)-Malate + FAD <=> Oxaloacetate + FADH2 (R01257, EC 1.1.5.4). Catalysed by malate dehydrogenase (quinone): mqo (H9W90_07355).
* (S)-Lactate => Pyruvate. (S)-Lactate + 2 Ferricytochrome c <=> Pyruvate + 2 Ferrocytochrome c + 2 H+ (R00196, EC 1.1.2.3). Catalysed by L-lactate dehydrogenase (cytochrome): H9W90_08970.
* Ethanol <=> Acetaldehyde. Ethanol + NADP+ <=> Acetaldehyde + NADPH + H+ (R00746, EC 1.1.1.2). Catalysed by alcohol dehydrogenase (NADP+): H9W90_04320.
* Acetaldehyde <=> Acetate. Acetaldehyde + NAD+ + H2O <=> Acetate + NADH + H+ (R00710, EC 1.2.1.3). Catalysed by aldehyde dehydrogenase (NAD+): H9W90_09280.
* (R)-S-Lactoylglutathione => (R)-Lactate. (R)-S-Lactoylglutathione + H2O <=> Glutathione + (R)-Lactate (R01736, EC 3.1.2.6). Catalysed by hydroxyacylglutathione hydrolase: H9W90_15130.
* Methylglyoxal => Pyruvate. Methylglyoxal + NAD+ + H2O <=> Pyruvate + NADH + H+ (R00203, EC 1.2.1.22). Catalysed by lactaldehyde dehydrogenase / glycolaldehyde dehydrogenase: aldA (H9W90_08955).
* (S)-Lactaldehyde => (S)-Lactate. (S)-Lactaldehyde + NAD+ + H2O <=> (S)-Lactate + NADH + H+ (R01446, EC 1.2.1.22). Catalysed by lactaldehyde dehydrogenase / glycolaldehyde dehydrogenase: aldA.

Modules complete in this genome:
* Phosphate acetyltransferase-acetate kinase pathway, acetyl-CoA => acetate (M00579)
* CAM (Crassulacean acid metabolism), dark (M00168)
* Pyruvate oxidation, pyruvate => acetyl-CoA (M00307)
